Organism: Oriolus oriolus. Proteins placed by automatic annotation (unreviewed entries).

Sub-pathway: FMN from riboflavin (ATP route)
Step 1 of 1: riboflavin kinase (EC 2.7.1.26). Genes: Rfk (ORIORI_R11761, A0A7L1PMW4)
  riboflavin + ATP = FMN + ADP + H(+) [RHEA:14357]

Pathway: FMN biosynthesis (cofactor biosynthesis) in Oriolus oriolus.
